Organism: Selaginella moellendorffii
Source: MapMan bin assignment (PLAZA 5.0)

Genes assigned to this bin (1):
- SMO367G0154

MapMan bin: Protein modification > targeting peptide maturation > endomembrane system > gamma secretase complex > component PEN2
Identifier: 18.11.1.5.3
Parent bin: Protein modification > targeting peptide maturation > endomembrane system > gamma secretase complex
